L-threonine biosynthesis in Metallosphaera cuprina Ar-4

Class: Amino-acid biosynthesis. Proteins placed by automatic annotation (unreviewed entries).

Sub-pathway: L-threonine from L-aspartate
Step 1 of 5: aspartate kinase (EC 2.7.2.4). Genes: Mcup_0528 (F4G0L6)
  L-aspartate + ATP = 4-phospho-L-aspartate + ADP [RHEA:23776]
Step 4 of 5: homoserine kinase (EC 2.7.1.39). Genes: thrB (Mcup_1390, F4FYJ5)
  L-homoserine + ATP = O-phospho-L-homoserine + ADP + H(+) [RHEA:13985]
Step 5 of 5: threonine synthase (EC 4.2.3.1). Genes: Mcup_0529 (F4G0L7)
  O-phospho-L-homoserine + H2O = L-threonine + phosphate [RHEA:10840]

Not placed at a step:
Other members. Genes: Mcup_0284 (F4FZ83)
